# Terpenoid backbone biosynthesis - Oncorhynchus tshawytscha (Chinook salmon)
KEGG pathway otw00900
Organism: Oncorhynchus tshawytscha (Chinook salmon) (Eukaryotes > Animals > Fishes > other Teleostei)
The steps and any description are KEGG's general ones. This genome's genes are matched to them by orthology.
Class: Metabolism > Metabolism of terpenoids and polyketides

C5 isoprenoid biosynthesis, mevalonate pathway (module M00095, complete in this genome)
1) Acetyl-CoA <=> Acetoacetyl-CoA. 2 Acetyl-CoA <=> CoA + Acetoacetyl-CoA (R00238, EC 2.3.1.9). Catalysed by acetyl-CoA C-acetyltransferase: acat2 (112217796), acat1 (112228596).
2) Acetoacetyl-CoA + Acetyl-CoA => (S)-3-Hydroxy-3-methylglutaryl-CoA. (S)-3-Hydroxy-3-methylglutaryl-CoA + CoA <=> Acetyl-CoA + H2O + Acetoacetyl-CoA (R01978, EC 2.3.3.10). Catalysed by hydroxymethylglutaryl-CoA synthase: hmgcs1 (112219999).
3) (S)-3-Hydroxy-3-methylglutaryl-CoA => (R)-Mevalonate. (R)-Mevalonate + CoA + 2 NADP+ <=> (S)-3-Hydroxy-3-methylglutaryl-CoA + 2 NADPH + 2 H+ (R02082, EC 1.1.1.34). Catalysed by hydroxymethylglutaryl-CoA reductase (NADPH): 112220299, 112262535.
4) (R)-Mevalonate => (R)-5-Phosphomevalonate. ATP + (R)-Mevalonate <=> ADP + (R)-5-Phosphomevalonate (R02245, EC 2.7.1.36). Catalysed by mevalonate kinase: 112249663, 112263285.
5) (R)-5-Phosphomevalonate => (R)-5-Diphosphomevalonate. ATP + (R)-5-Phosphomevalonate <=> ADP + (R)-5-Diphosphomevalonate (R03245, EC 2.7.4.2). Catalysed by phosphomevalonate kinase: pmvk (112228848).
6) (R)-5-Diphosphomevalonate => Isopentenyl diphosphate. ATP + (R)-5-Diphosphomevalonate <=> ADP + Orthophosphate + Isopentenyl diphosphate + CO2 (R01121, EC 4.1.1.33). Catalysed by diphosphomevalonate decarboxylase: 112249244, mvda (112263756).
7) Isopentenyl diphosphate <=> Dimethylallyl diphosphate (R01123, EC 5.3.3.2). Catalysed by isopentenyl-diphosphate Delta-isomerase: idi1 (112215576).

C10-C20 isoprenoid biosynthesis, non-plant eukaryotes (module M00367, complete in this genome)
1) Dimethylallyl diphosphate + Isopentenyl diphosphate => Geranyl diphosphate. Dimethylallyl diphosphate + Isopentenyl diphosphate <=> Diphosphate + Geranyl diphosphate (R01658, EC 2.5.1.1). Catalysed by farnesyl diphosphate synthase: 112235527, 112242342; geranylgeranyl diphosphate synthase, type III: ggps1 (112237454).
2) Geranyl diphosphate + Isopentenyl diphosphate => trans,trans-Farnesyl diphosphate. Geranyl diphosphate + Isopentenyl diphosphate <=> Diphosphate + trans,trans-Farnesyl diphosphate (R02003, EC 2.5.1.10). Catalysed by farnesyl diphosphate synthase: 112235527, 112242342; geranylgeranyl diphosphate synthase, type III: ggps1.
3) trans,trans-Farnesyl diphosphate + Isopentenyl diphosphate => Geranylgeranyl diphosphate. trans,trans-Farnesyl diphosphate + Isopentenyl diphosphate <=> Diphosphate + Geranylgeranyl diphosphate (R02061, EC 2.5.1.29). Catalysed by geranylgeranyl diphosphate synthase, type III: ggps1.

Further reactions
- trans,trans-Farnesyl diphosphate => ditrans,polycis-Polyprenyl diphosphate. trans,trans-Farnesyl diphosphate + n Isopentenyl diphosphate <=> ditrans,polycis-Polyprenyl diphosphate + n Diphosphate (R05556, EC 2.5.1.87). Catalysed by ditrans,polycis-polyprenyl diphosphate synthase: 112223049, dhdds (112246185); dehydrodolichyl diphosphate syntase complex subunit NUS1: nus1 (112217589), 112250151.
- trans,trans-Farnesyl diphosphate => all-trans-Decaprenyl diphosphate. trans,trans-Farnesyl diphosphate + 7 Isopentenyl diphosphate <=> all-trans-Decaprenyl diphosphate + 7 Diphosphate (R09249, EC 2.5.1.91). Catalysed by decaprenyl-diphosphate synthase subunit 1: 112227864, 112236730; decaprenyl-diphosphate synthase subunit 2: 112232893, 112261644.
- trans,trans-Farnesyl diphosphate => S-Farnesyl protein. trans,trans-Farnesyl diphosphate + Protein-cysteine <=> S-Farnesyl protein + Diphosphate (R09844, EC 2.5.1.58). Catalysed by protein farnesyltransferase subunit beta: fntb (121846477); protein farnesyltransferase/geranylgeranyltransferase type-1 subunit alpha: 112221076, 112256360.
- S-Farnesyl protein => Protein C-terminal S-farnesyl-L-cysteine. S-Farnesyl protein + H2O <=> Protein C-terminal S-farnesyl-L-cysteine + Peptide (R09845, EC 3.4.24.84). Catalysed by STE24 endopeptidase: 112256472, zmpste24 (112262055); intramembrane prenyl-peptidase: 112214806, 112260084.
- Protein C-terminal S-farnesyl-L-cysteine => Protein C-terminal S-farnesyl-L-cysteine methyl ester. S-Adenosyl-L-methionine + Protein C-terminal S-farnesyl-L-cysteine <=> S-Adenosyl-L-homocysteine + Protein C-terminal S-farnesyl-L-cysteine methyl ester (R04496, EC 2.1.1.100). Catalysed by protein-S-isoprenylcysteine O-methyltransferase: icmt (112222082), 112233080.
- Farnesylcysteine => 2-trans,6-trans-Farnesal. Farnesylcysteine + Oxygen + H2O <=> 2-trans,6-trans-Farnesal + L-Cysteine + Hydrogen peroxide (R09562, EC 1.8.3.5, 1.8.3.6). Catalysed by prenylcysteine oxidase / farnesylcysteine lyase: pcyox1 (112219406), 112258288.

Modules complete in this genome
- C10-C20 isoprenoid biosynthesis, non-plant eukaryotes (M00367)
- C5 isoprenoid biosynthesis, mevalonate pathway (M00095)
